Reactions with no subsystem in Oleispira sp. (part 2 of 3)
Subsystem of Oleispira_sp__MAG_03__testmultiplegenomes_RAST_fbamodel_SEED_model (TheMEMOLab/SalmonMicrobialGenomeAtlas_SMGA), a genome-scale metabolic model of Oleispira sp.. It holds 308 reactions and 208 genes.

reaction | equation | compartment | EC | gene rule | PMID
isotetradecanoyl-glycerol-3-phosphate O-acyltransferase | Glycerol-3-phosphate + fa1coa → CoA + 1-isotetradecanoyl-sn-glycerol 3-phosphate | cytosol_0 | 2.3.1.15 | Oleispira_sp._MAG_03__testmultiplegenomes.RAST.CDS.2869 | -
isotetradecanoyl-1-acylglycerol-3-phosphate O-acyltransferase | fa1coa + 1-isotetradecanoyl-sn-glycerol 3-phosphate → CoA + H+ + 1,2-diisotetradecanoyl-sn-glycerol 3-phosphate | cytosol_0 | 2.3.1.51 | Oleispira_sp._MAG_03__testmultiplegenomes.RAST.CDS.2611 or Oleispira_sp._MAG_03__testmultiplegenomes.RAST.CDS.609 | -
isotetradecanoyl-phosphatidate cytidylyltransferase | CTP + 1,2-diisotetradecanoyl-sn-glycerol 3-phosphate → PPi + H+ + CDP-1,2-diisotetradecanoylglycerol | cytosol_0 | 2.7.7.41 | Oleispira_sp._MAG_03__testmultiplegenomes.RAST.CDS.1864 or Oleispira_sp._MAG_03__testmultiplegenomes.RAST.CDS.1511 | -
isotetradecanoyl-CDPdiacylglycerol-serine O-phosphatidyltransferase | L-Serine + CDP-1,2-diisotetradecanoylglycerol → CMP + 2 H+ + Diisotetradecanoylphosphatidylserine | cytosol_0 | 2.7.8.8 | Oleispira_sp._MAG_03__testmultiplegenomes.RAST.CDS.1795 or Oleispira_sp._MAG_03__testmultiplegenomes.RAST.CDS.18 | -
isotetradecanoyl-phosphatidylserine decarboxylase | 2 H+ + Diisotetradecanoylphosphatidylserine → CO2 + Diisotetradecanoylphosphatidylethanolamine | cytosol_0 | 4.1.1.65 | Oleispira_sp._MAG_03__testmultiplegenomes.RAST.CDS.1714 | -
isotetradecanoyl-CDPdiacylglycerol:sn-glycerol-3-phosphate 3-phosphatidyltransferase | Glycerol-3-phosphate + CDP-1,2-diisotetradecanoylglycerol ⇌ CMP + Diisotetradecanoylphosphatidylglycerophosphate | cytosol_0 | 2.7.8.5 | Oleispira_sp._MAG_03__testmultiplegenomes.RAST.CDS.1137 | -
isotetradecanoyl-Phosphatidylglycerophosphate phosphohydrolase | H2O + Diisotetradecanoylphosphatidylglycerophosphate → Phosphate + H+ + Diisotetradecanoylphosphatidylglycerol | cytosol_0 | 3.1.3.27 | Oleispira_sp._MAG_03__testmultiplegenomes.RAST.CDS.1626 | -
myristoyl-glycerol-3-phosphate O-acyltransferase | Glycerol-3-phosphate + Myristoyl-CoA → CoA + 1-tetradecanoyl-sn-glycerol 3-phosphate | cytosol_0 | 2.3.1.15 | Oleispira_sp._MAG_03__testmultiplegenomes.RAST.CDS.2869 | -
glycerol-3-phosphate acyltransferase (C18:1) | 2 H+ + Glycerol-3-phosphate + Octadecenoyl-ACP → ACP + 1-octadec-11-enoyl-sn-glycerol 3-phosphate | cytosol_0 | 2.3.1.15 | Oleispira_sp._MAG_03__testmultiplegenomes.RAST.CDS.2869 | -
1-octadec-7-enoyl-sn-glycerol 3-phosphate O-acyltransferase (n-C18:1) | H+ + Octadecenoyl-ACP + 1-octadec-11-enoyl-sn-glycerol 3-phosphate → ACP + 1,2-dioctadec-11-enoyl-sn-glycerol 3-phosphate | cytosol_0 | 2.3.1.51 | Oleispira_sp._MAG_03__testmultiplegenomes.RAST.CDS.2313 or (Oleispira_sp._MAG_03__testmultiplegenomes.RAST.CDS.609 or Oleispira_sp._MAG_03__testmultiplegenomes.RAST.CDS.2611) | -
CDP-diacylglycerol synthetase (n-C18:1) | CTP + 1,2-dioctadec-11-enoyl-sn-glycerol 3-phosphate → PPi + H+ + CDP-1,2-dioctadec-11-enoylglycerol | cytosol_0 | 2.7.7.41 | Oleispira_sp._MAG_03__testmultiplegenomes.RAST.CDS.1864 or Oleispira_sp._MAG_03__testmultiplegenomes.RAST.CDS.1511 | -
Phosphatidylserine syntase (n-C18:1) | L-Serine + CDP-1,2-dioctadec-11-enoylglycerol → CMP + 2 H+ + phosphatidylserine dioctadec-11-enoyl | cytosol_0 | 2.7.8.8 | Oleispira_sp._MAG_03__testmultiplegenomes.RAST.CDS.18 or Oleispira_sp._MAG_03__testmultiplegenomes.RAST.CDS.1795 | -
Phosphatidylserine decarboxylase (n-C18:1) | 2 H+ + phosphatidylserine dioctadec-11-enoyl → CO2 + phosphatidylethanolamine dioctadec-11-enoyl | cytosol_0 | 4.1.1.65 | Oleispira_sp._MAG_03__testmultiplegenomes.RAST.CDS.1714 | -
Lysophospholipase L2 (2-acylglycerophosphotidate, n-C14:0) | H2O + 2-tetradecanoyl-sn-glycerol 3-phosphate ⇌ 2 H+ + Glycerol-3-phosphate + Myristic acid | cytosol_0 | 3.1.1.5 | Oleispira_sp._MAG_03__testmultiplegenomes.RAST.CDS.3341 or Oleispira_sp._MAG_03__testmultiplegenomes.RAST.CDS.2636 | -
Glycerophosphodiester phosphodiesterase (Glycerophosphoserine) | H2O + Glycerophosphoserine ⇌ L-Serine + H+ + Glycerol-3-phosphate | cytosol_0 | 3.1.4.46 | Oleispira_sp._MAG_03__testmultiplegenomes.RAST.CDS.313 or Oleispira_sp._MAG_03__testmultiplegenomes.RAST.CDS.3312 | -
Phosphatidylserine syntase (n-C16:1) | L-Serine + CDP-1,2-dihexadec-9-enoylglycerol → CMP + 2 H+ + phosphatidylserine dihexadec-9-enoyl | cytosol_0 | 2.7.8.8 | Oleispira_sp._MAG_03__testmultiplegenomes.RAST.CDS.1795 or Oleispira_sp._MAG_03__testmultiplegenomes.RAST.CDS.18 | -
Phosphatidylserine decarboxylase (n-C16:1) | 2 H+ + phosphatidylserine dihexadec-9-enoyl → CO2 + phosphatidylethanolamine dihexadec-9enoyl | cytosol_0 | 4.1.1.65 | Oleispira_sp._MAG_03__testmultiplegenomes.RAST.CDS.1714 | -
anteisoheptadecanoyl-CDPdiacylglycerol-serine O-phosphatidyltransferase | L-Serine + CDP-1,2-dianteisoheptadecanoylglycerol → CMP + 2 H+ + Dianteisoheptadecanoylphosphatidylserine | cytosol_0 | 2.7.8.8 | Oleispira_sp._MAG_03__testmultiplegenomes.RAST.CDS.18 or Oleispira_sp._MAG_03__testmultiplegenomes.RAST.CDS.1795 | -
anteisoheptadecanoyl-phosphatidylserine decarboxylase | 2 H+ + Dianteisoheptadecanoylphosphatidylserine → CO2 + Dianteisoheptadecanoylphosphatidylethanolamine | cytosol_0 | 4.1.1.65 | Oleispira_sp._MAG_03__testmultiplegenomes.RAST.CDS.1714 | -
Phosphatidylserine syntase (n-C18:0) | L-Serine + CDP-1,2-dioctadecanoylglycerol → CMP + 2 H+ + phosphatidylserine dioctadecanoyl | cytosol_0 | 2.7.8.8 | Oleispira_sp._MAG_03__testmultiplegenomes.RAST.CDS.1795 or Oleispira_sp._MAG_03__testmultiplegenomes.RAST.CDS.18 | -
Phosphatidylserine decarboxylase (n-C18:0) | 2 H+ + phosphatidylserine dioctadecanoyl → CO2 + phosphatidylethanolamine dioctadecanoyl | cytosol_0 | 4.1.1.65 | Oleispira_sp._MAG_03__testmultiplegenomes.RAST.CDS.1714 | -
Phosphatidylserine syntase (n-C12:0) | L-Serine + CDP-1,2-didodecanoylglycerol → CMP + 2 H+ + phosphatidylserine didodecanoyl | cytosol_0 | 2.7.8.8 | Oleispira_sp._MAG_03__testmultiplegenomes.RAST.CDS.1795 or Oleispira_sp._MAG_03__testmultiplegenomes.RAST.CDS.18 | -
Phosphatidylserine decarboxylase (n-C12:0) | 2 H+ + phosphatidylserine didodecanoyl → CO2 + phosphatidylethanolamine didodecanoyl | cytosol_0 | 4.1.1.65 | Oleispira_sp._MAG_03__testmultiplegenomes.RAST.CDS.1714 | -
Phosphatidylserine syntase (n-C16:0) | L-Serine + CDP-1,2-dihexadecanoylglycerol → CMP + 2 H+ + phosphatidylserine dihexadecanoyl | cytosol_0 | 2.7.8.8 | Oleispira_sp._MAG_03__testmultiplegenomes.RAST.CDS.1795 or Oleispira_sp._MAG_03__testmultiplegenomes.RAST.CDS.18 | -
Phosphatidylserine decarboxylase (n-C16:0) | 2 H+ + phosphatidylserine dihexadecanoyl → CO2 + phosphatidylethanolamine dihexadecanoyl | cytosol_0 | 4.1.1.65 | Oleispira_sp._MAG_03__testmultiplegenomes.RAST.CDS.1714 | -
anteisoheptadecanoyl-glycerol-3-phosphate O-acyltransferase | Glycerol-3-phosphate + fa12coa → CoA + 1-anteisoheptadecanoyl-sn-glycerol 3-phosphate | cytosol_0 | 2.3.1.15 | Oleispira_sp._MAG_03__testmultiplegenomes.RAST.CDS.2869 | -
anteisoheptadecanoyl-1-acylglycerol-3-phosphate O-acyltransferase | fa12coa + 1-anteisoheptadecanoyl-sn-glycerol 3-phosphate → CoA + H+ + 1,2-dianteisoheptadecanoyl-sn-glycerol 3-phosphate | cytosol_0 | 2.3.1.51 | Oleispira_sp._MAG_03__testmultiplegenomes.RAST.CDS.609 or Oleispira_sp._MAG_03__testmultiplegenomes.RAST.CDS.2611 | -
anteisoheptadecanoyl-phosphatidate cytidylyltransferase | CTP + 1,2-dianteisoheptadecanoyl-sn-glycerol 3-phosphate → PPi + H+ + CDP-1,2-dianteisoheptadecanoylglycerol | cytosol_0 | 2.7.7.41 | Oleispira_sp._MAG_03__testmultiplegenomes.RAST.CDS.1864 or Oleispira_sp._MAG_03__testmultiplegenomes.RAST.CDS.1511 | -
anteisoheptadecanoyl-CDPdiacylglycerol:sn-glycerol-3-phosphate 3-phosphatidyltransferase | Glycerol-3-phosphate + CDP-1,2-dianteisoheptadecanoylglycerol ⇌ CMP + Dianteisoheptadecanoylphosphatidylglycerophosphate | cytosol_0 | 2.7.8.5 | Oleispira_sp._MAG_03__testmultiplegenomes.RAST.CDS.1137 | -
anteisoheptadecanoyl-Phosphatidylglycerophosphate phosphohydrolase | H2O + Dianteisoheptadecanoylphosphatidylglycerophosphate → Phosphate + H+ + Dianteisoheptadecanoylphosphatidylglycerol | cytosol_0 | 3.1.3.27 | Oleispira_sp._MAG_03__testmultiplegenomes.RAST.CDS.1626 | -
glycerol 3 phosphate acyl coa acyltransferase 16 0 | H+ + Glycerol-3-phosphate + Palmitoyl-CoA → CoA + 1-hexadecanoyl-sn-glycerol 3-phosphate | cytosol_0 | 2.3.1.15 | Oleispira_sp._MAG_03__testmultiplegenomes.RAST.CDS.2869 | -
palmitoyl-1-acylglycerol-3-phosphate O-acyltransferase | Palmitoyl-CoA + 1-hexadecanoyl-sn-glycerol 3-phosphate → CoA + 1,2-dihexadecanoyl-sn-glycerol 3-phosphate | cytosol_0 | 2.3.1.51 | Oleispira_sp._MAG_03__testmultiplegenomes.RAST.CDS.2611 or Oleispira_sp._MAG_03__testmultiplegenomes.RAST.CDS.609 | -
CDP-diacylglycerol synthetase (n-C16:0) | CTP + 1,2-dihexadecanoyl-sn-glycerol 3-phosphate → PPi + H+ + CDP-1,2-dihexadecanoylglycerol | cytosol_0 | 2.7.7.41 | Oleispira_sp._MAG_03__testmultiplegenomes.RAST.CDS.1864 or Oleispira_sp._MAG_03__testmultiplegenomes.RAST.CDS.1511 | -
glycerol-3-phosphate acyltransferase (C16:1) | 2 H+ + Glycerol-3-phosphate + Hexadecenoyl-ACP → ACP + 1-hexadec-9-enoyl-sn-glycerol 3-phosphate | cytosol_0 | 2.3.1.15 | Oleispira_sp._MAG_03__testmultiplegenomes.RAST.CDS.2869 | -
Lysophospholipase L1 (2-acylglycerophosphotidate, n-C16:1) (periplasm) | H2O + 1-hexadec-9-enoyl-sn-glycerol 3-phosphate ⇌ 2 H+ + Glycerol-3-phosphate + hexadecenoate | cytosol_0 | 3.1.1.5 | Oleispira_sp._MAG_03__testmultiplegenomes.RAST.CDS.3341 or Oleispira_sp._MAG_03__testmultiplegenomes.RAST.CDS.2636 | -
glycerol-3-phosphate acyltransferase (C16:0) | 2 H+ + Glycerol-3-phosphate + Palmitoyl-ACP → ACP + 1-hexadecanoyl-sn-glycerol 3-phosphate | cytosol_0 | 2.3.1.15 | Oleispira_sp._MAG_03__testmultiplegenomes.RAST.CDS.2869 or Oleispira_sp._MAG_03__testmultiplegenomes.RAST.CDS.2217 | -
Phosphatidylglycerol synthase (n-C12:0) | Glycerol-3-phosphate + CDP-1,2-didodecanoylglycerol ⇌ CMP + Phosphatidylglycerophosphate didodecanoyl | cytosol_0 | 2.7.8.5 | Oleispira_sp._MAG_03__testmultiplegenomes.RAST.CDS.1137 | -
phosphatidylglycerol phosphate phosphatase (n-C14:0) | H2O + Phosphatidylglycerophosphate didodecanoyl → Phosphate + H+ + Phosphatidylglycerol didodecanoyl | cytosol_0 | 3.1.3.27 | Oleispira_sp._MAG_03__testmultiplegenomes.RAST.CDS.1626 | -
Phosphatidylglycerol synthase (n-C16:1) | Glycerol-3-phosphate + CDP-1,2-dihexadec-9-enoylglycerol ⇌ CMP + Phosphatidylglycerophosphate dihexadec-9-enoyl | cytosol_0 | 2.7.8.5 | Oleispira_sp._MAG_03__testmultiplegenomes.RAST.CDS.1137 | -
phosphatidylglycerol phosphate phosphatase (n-C16:1) | H2O + Phosphatidylglycerophosphate dihexadec-9-enoyl → Phosphate + H+ + Phosphatidylglycerol dihexadec-9-enoyl | cytosol_0 | 3.1.3.27 | Oleispira_sp._MAG_03__testmultiplegenomes.RAST.CDS.1626 | -
Lysophospholipase L1 (2-acylglycerophosphoglycerol, n-C16:1) (periplasm) | H2O + 1-Acyl-sn-glycero-3-phosphoglycerol hexadec-9-enoyl ⇌ H+ + Glycerophosphoglycerol + hexadecenoate | cytosol_0 | 3.1.1.5 | Oleispira_sp._MAG_03__testmultiplegenomes.RAST.CDS.3341 or Oleispira_sp._MAG_03__testmultiplegenomes.RAST.CDS.2636 | -
Glycerophosphodiester phosphodiesterase (Glycerophosphoglycerol) | H2O + Glycerophosphoglycerol → H+ + Glycerol-3-phosphate + Glycerol | cytosol_0 | 3.1.4.46 | Oleispira_sp._MAG_03__testmultiplegenomes.RAST.CDS.313 or Oleispira_sp._MAG_03__testmultiplegenomes.RAST.CDS.3312 | -
Lysophospholipase L2 (2-acylglycerophosphoglycerol, n-C12:0) | H2O + 2-Acyl-sn-glycero-3-phosphoglycerol dodecanoyl ⇌ H+ + ddca + Glycerophosphoglycerol | cytosol_0 | 3.1.1.5 | Oleispira_sp._MAG_03__testmultiplegenomes.RAST.CDS.3341 or Oleispira_sp._MAG_03__testmultiplegenomes.RAST.CDS.2636 | -
Lysophospholipase L1 (2-acylglycerophosphoethanolamine, n-C12:0) (periplasm) | H2O + 1-Acyl-sn-glycero-3-phosphoethanolamine dodecanoyl ⇌ H+ + Glycerophosphoethanolamine + ddca | cytosol_0 | 3.1.1.5 | Oleispira_sp._MAG_03__testmultiplegenomes.RAST.CDS.2636 or Oleispira_sp._MAG_03__testmultiplegenomes.RAST.CDS.3341 | -
Lysophospholipase L2 (2-acylglycerophosphoethanolamine, n-C18:1) | H2O + 2-Acyl-sn-glycero-3-phosphoethanolamine octadec-11-enoyl ⇌ H+ + Glycerophosphoethanolamine + octadecenoate | cytosol_0 | 3.1.1.5 | Oleispira_sp._MAG_03__testmultiplegenomes.RAST.CDS.3341 or Oleispira_sp._MAG_03__testmultiplegenomes.RAST.CDS.2636 | -
Lysophospholipase L2 (2-acylglycerophosphoethanolamine, n-C18:0) | H2O + 2-Acyl-sn-glycero-3-phosphoethanolamine (n-C18:0) ⇌ H+ + Glycerophosphoethanolamine + ocdca | cytosol_0 | 3.1.1.5 | Oleispira_sp._MAG_03__testmultiplegenomes.RAST.CDS.2636 or Oleispira_sp._MAG_03__testmultiplegenomes.RAST.CDS.3341 | -
Lysophospholipase L1 (2-acylglycerophosphoethanolamine, n-C14:0) (periplasm) | H2O + 1-Acyl-sn-glycero-3-phosphoethanolamine tetradecanoyl ⇌ H+ + Glycerophosphoethanolamine + Myristic acid | cytosol_0 | 3.1.1.5 | Oleispira_sp._MAG_03__testmultiplegenomes.RAST.CDS.3341 or Oleispira_sp._MAG_03__testmultiplegenomes.RAST.CDS.2636 | -
Lysophospholipase L1 (2-acylglycerophosphoethanolamine, n-C16:0) (periplasm) | H2O + 1-Acyl-sn-glycero-3-phosphoethanolamine hexadecanoyl ⇌ H+ + Palmitate + Glycerophosphoethanolamine | cytosol_0 | 3.1.1.5 | Oleispira_sp._MAG_03__testmultiplegenomes.RAST.CDS.3341 or Oleispira_sp._MAG_03__testmultiplegenomes.RAST.CDS.2636 | -
Lysophospholipase L1 (2-acylglycerophosphoglycerol, n-C16:0) (periplasm) | H2O + 1-Acyl-sn-glycero-3-phosphoglycerol hexadecanoyl ⇌ H+ + Palmitate + Glycerophosphoglycerol | cytosol_0 | 3.1.1.5 | Oleispira_sp._MAG_03__testmultiplegenomes.RAST.CDS.3341 or Oleispira_sp._MAG_03__testmultiplegenomes.RAST.CDS.2636 | -
Lysophospholipase L1 (2-acylglycerophosphoglycerol, n-C18:0) (periplasm) | H2O + 1-Acyl-sn-glycero-3-phosphoglycerol octadecanoyl ⇌ H+ + ocdca + Glycerophosphoglycerol | cytosol_0 | 3.1.1.5 | Oleispira_sp._MAG_03__testmultiplegenomes.RAST.CDS.2636 or Oleispira_sp._MAG_03__testmultiplegenomes.RAST.CDS.3341 | -
Lysophospholipase L2 (2-acylglycerophosphoglycerol, n-C18:0) | H2O + 2-Acyl-sn-glycero-3-phosphoglycerol octadecanoyl ⇌ H+ + ocdca + Glycerophosphoglycerol | cytosol_0 | 3.1.1.5 | Oleispira_sp._MAG_03__testmultiplegenomes.RAST.CDS.2636 or Oleispira_sp._MAG_03__testmultiplegenomes.RAST.CDS.3341 | -
Lysophospholipase L1 (2-acylglycerophosphoglycerol, n-C14:1) (periplasm) | H2O + 1-Acyl-sn-glycero-3-phosphoglycerol tetradec-7-enoyl ⇌ H+ + Glycerophosphoglycerol + tetradecenoate | cytosol_0 | 3.1.1.5 | Oleispira_sp._MAG_03__testmultiplegenomes.RAST.CDS.2636 or Oleispira_sp._MAG_03__testmultiplegenomes.RAST.CDS.3341 | -
Lysophospholipase L2 (2-acylglycerophosphoglycerol, n-C14:0) | H2O + 2-Acyl-sn-glycero-3-phosphoglycerol tetradecanoyl ⇌ H+ + Glycerophosphoglycerol + Myristic acid | cytosol_0 | 3.1.1.5 | Oleispira_sp._MAG_03__testmultiplegenomes.RAST.CDS.2636 or Oleispira_sp._MAG_03__testmultiplegenomes.RAST.CDS.3341 | -
Lysophospholipase L2 (2-acylglycerophosphoglycerol, n-C18:1) | H2O + 2-Acyl-sn-glycero-3-phosphoglycerol octadec-11-enoyl ⇌ H+ + Glycerophosphoglycerol + octadecenoate | cytosol_0 | 3.1.1.5 | Oleispira_sp._MAG_03__testmultiplegenomes.RAST.CDS.2636 or Oleispira_sp._MAG_03__testmultiplegenomes.RAST.CDS.3341 | -
Lysophospholipase L1 (2-acylglycerophosphoglycerol, n-C12:0) (periplasm) | H2O + 1-Acyl-sn-glycero-3-phosphoglycerol dodecanoyl ⇌ H+ + ddca + Glycerophosphoglycerol | cytosol_0 | 3.1.1.5 | Oleispira_sp._MAG_03__testmultiplegenomes.RAST.CDS.3341 or Oleispira_sp._MAG_03__testmultiplegenomes.RAST.CDS.2636 | -
Lysophospholipase L1 (2-acylglycerophosphoglycerol, n-C14:0) (periplasm) | H2O + 1-Acyl-sn-glycero-3-phosphoglycerol tetradecanoyl ⇌ H+ + Glycerophosphoglycerol + Myristic acid | cytosol_0 | 3.1.1.5 | Oleispira_sp._MAG_03__testmultiplegenomes.RAST.CDS.2636 or Oleispira_sp._MAG_03__testmultiplegenomes.RAST.CDS.3341 | -
Lysophospholipase L1 (2-acylglycerophosphoglycerol, n-C18:1) (periplasm) | H2O + 1-Acyl-sn-glycero-3-phosphoglycerol octadec-11-enoyl ⇌ H+ + Glycerophosphoglycerol + octadecenoate | cytosol_0 | 3.1.1.5 | Oleispira_sp._MAG_03__testmultiplegenomes.RAST.CDS.3341 or Oleispira_sp._MAG_03__testmultiplegenomes.RAST.CDS.2636 | -
Lysophospholipase L2 (2-acylglycerophosphoglycerol, n-C16:1) | H2O + 2-Acyl-sn-glycero-3-phosphoglycerol hexadec-9-enoyl ⇌ H+ + Glycerophosphoglycerol + hexadecenoate | cytosol_0 | 3.1.1.5 | Oleispira_sp._MAG_03__testmultiplegenomes.RAST.CDS.2636 or Oleispira_sp._MAG_03__testmultiplegenomes.RAST.CDS.3341 | -
2-acyl-glycerophospho-glycerol acyltransferase (n-C16:1) | ATP + hexadecenoate + 2-Acyl-sn-glycero-3-phosphoglycerol hexadec-9-enoyl → PPi + AMP + H+ + Phosphatidylglycerol dihexadec-9-enoyl | cytosol_0 | 2.3.1.40 | Oleispira_sp._MAG_03__testmultiplegenomes.RAST.CDS.315 | -
fatty-acid--CoA ligase (hexadecenoate), peroxisomal | ATP + CoA + hexadecenoate → PPi + AMP + Hexadecenoyl-CoA | cytosol_0 | - | Oleispira_sp._MAG_03__testmultiplegenomes.RAST.CDS.3188 or Oleispira_sp._MAG_03__testmultiplegenomes.RAST.CDS.3343 or Oleispira_sp._MAG_03__testmultiplegenomes.RAST.CDS.1347 or Oleispira_sp._MAG_03__testmultiplegenomes.RAST.CDS.178 | -
Lysophospholipase L2 (2-acylglycerophosphoethanolamine, n-C16:1) | H2O + 2-Acyl-sn-glycero-3-phosphoethanolamine hexadec-9-enoyl ⇌ H+ + Glycerophosphoethanolamine + hexadecenoate | cytosol_0 | 3.1.1.5 | Oleispira_sp._MAG_03__testmultiplegenomes.RAST.CDS.2636 or Oleispira_sp._MAG_03__testmultiplegenomes.RAST.CDS.3341 | -
Lysophospholipase L1 (2-acylglycerophosphoethanolamine, n-C14:1) (periplasm) | H2O + 1-Acyl-sn-glycero-3-phosphoethanolamine tetradec-7-enoyl ⇌ H+ + Glycerophosphoethanolamine + tetradecenoate | cytosol_0 | 3.1.1.5 | Oleispira_sp._MAG_03__testmultiplegenomes.RAST.CDS.3341 or Oleispira_sp._MAG_03__testmultiplegenomes.RAST.CDS.2636 | -
2-acyl-glycerophospho-ethanolamine acyltransferase (n-C14:1) | ATP + tetradecenoate + 2-Acyl-sn-glycero-3-phosphoethanolamine tetradec-7-enoyl → PPi + AMP + H+ + phosphatidylethanolamine ditetradec-7-enoyl | cytosol_0 | 2.3.1.40 | Oleispira_sp._MAG_03__testmultiplegenomes.RAST.CDS.315 | -
2-acyl-glycerophospho-glycerol acyltransferase (n-C18:1) | ATP + octadecenoate + 2-Acyl-sn-glycero-3-phosphoglycerol octadec-11-enoyl → PPi + AMP + H+ + Phosphatidylglycerol dioctadec-11-enoyl | cytosol_0 | 2.3.1.40 | Oleispira_sp._MAG_03__testmultiplegenomes.RAST.CDS.315 | -
2-acyl-glycerophospho-ethanolamine acyltransferase (n-C18:1) | ATP + octadecenoate + 2-Acyl-sn-glycero-3-phosphoethanolamine octadec-11-enoyl → PPi + AMP + H+ + phosphatidylethanolamine dioctadec-11-enoyl | cytosol_0 | 2.3.1.40 | Oleispira_sp._MAG_03__testmultiplegenomes.RAST.CDS.315 | -
fatty-acid--CoA ligase (octadecenoate) | ATP + CoA + octadecenoate → PPi + AMP + Octadecenoyl-CoA | cytosol_0 | - | Oleispira_sp._MAG_03__testmultiplegenomes.RAST.CDS.178 or Oleispira_sp._MAG_03__testmultiplegenomes.RAST.CDS.3188 or Oleispira_sp._MAG_03__testmultiplegenomes.RAST.CDS.1347 or Oleispira_sp._MAG_03__testmultiplegenomes.RAST.CDS.3343 | -
CDP-diacylglycerol synthetase (n-C12:0) | CTP + 1,2-didodecanoyl-sn-glycerol 3-phosphate → PPi + H+ + CDP-1,2-didodecanoylglycerol | cytosol_0 | 2.7.7.41 | Oleispira_sp._MAG_03__testmultiplegenomes.RAST.CDS.1864 or Oleispira_sp._MAG_03__testmultiplegenomes.RAST.CDS.1511 | -
CDP-diacylglycerol synthetase (n-C16:1) | CTP + 1,2-dihexadec-9-enoyl-sn-glycerol 3-phosphate → PPi + H+ + CDP-1,2-dihexadec-9-enoylglycerol | cytosol_0 | 2.7.7.41 | Oleispira_sp._MAG_03__testmultiplegenomes.RAST.CDS.1864 or Oleispira_sp._MAG_03__testmultiplegenomes.RAST.CDS.1511 | -
CDP-diacylglycerol synthetase (n-C18:0) | CTP + 1,2-dioctadecanoyl-sn-glycerol 3-phosphate → PPi + H+ + CDP-1,2-dioctadecanoylglycerol | cytosol_0 | 2.7.7.41 | Oleispira_sp._MAG_03__testmultiplegenomes.RAST.CDS.1511 or Oleispira_sp._MAG_03__testmultiplegenomes.RAST.CDS.1864 | -
1-octadecanoyl-sn-glycerol 3-phosphate O-acyltransferase (n-C18:0) | 2 H+ + Octadecanoyl-ACP + 1-octadecanoyl-sn-glycerol 3-phosphate → ACP + 1,2-dioctadecanoyl-sn-glycerol 3-phosphate | cytosol_0 | 2.3.1.51 | Oleispira_sp._MAG_03__testmultiplegenomes.RAST.CDS.609 or Oleispira_sp._MAG_03__testmultiplegenomes.RAST.CDS.2611 | -
DNA replication | → DNA replication | cytosol_0 | - | (Oleispira_sp._MAG_03__testmultiplegenomes.RAST.CDS.2546 or Oleispira_sp._MAG_03__testmultiplegenomes.RAST.CDS.1489) or (Oleispira_sp._MAG_03__testmultiplegenomes.RAST.CDS.581 and Oleispira_sp._MAG_03__testmultiplegenomes.RAST.CDS.578 and Oleispira_sp._MAG_03__testmultiplegenomes.RAST.CDS.123 and Oleispira_sp._MAG_03__testmultiplegenomes.RAST.CDS.3170 and (Oleispira_sp._MAG_03__testmultiplegenomes.RAST.CDS.1935 or Oleispira_sp._MAG_03__testmultiplegenomes.RAST.CDS.3223) and Oleispira_sp._MAG_03__testmultiplegenomes.RAST.CDS.1634 and Oleispira_sp._MAG_03__testmultiplegenomes.RAST.CDS.903 and Oleispira_sp._MAG_03__testmultiplegenomes.RAST.CDS.3367 and Oleispira_sp._MAG_03__testmultiplegenomes.RAST.CDS.1828 and Oleispira_sp._MAG_03__testmultiplegenomes.RAST.CDS.1829 and Oleispira_sp._MAG_03__testmultiplegenomes.RAST.CDS.1874 and Oleispira_sp._MAG_03__testmultiplegenomes.RAST.CDS.1836 and Oleispira_sp._MAG_03__testmultiplegenomes.RAST.CDS.1207 and Oleispira_sp._MAG_03__testmultiplegenomes.RAST.CDS.582 and Oleispira_sp._MAG_03__testmultiplegenomes.RAST.CDS.2210) or Oleispira_sp._MAG_03__testmultiplegenomes.RAST.CDS.1122 or Oleispira_sp._MAG_03__testmultiplegenomes.RAST.CDS.3434 or Oleispira_sp._MAG_03__testmultiplegenomes.RAST.CDS.2474 | -
aminopeptidase | H2O + gly-asp-L ⇌ Glycine + L-Aspartate | cytosol_0 | 3.4.13.18 | (Oleispira_sp._MAG_03__testmultiplegenomes.RAST.CDS.1026 or Oleispira_sp._MAG_03__testmultiplegenomes.RAST.CDS.1870) or Oleispira_sp._MAG_03__testmultiplegenomes.RAST.CDS.3215 or Oleispira_sp._MAG_03__testmultiplegenomes.RAST.CDS.2299 | -
Gly-Phe aminopeptidase | H2O + Gly-Phe ⇌ Glycine + L-Phenylalanine | cytosol_0 | 3.4.11.2 | (Oleispira_sp._MAG_03__testmultiplegenomes.RAST.CDS.1026 or Oleispira_sp._MAG_03__testmultiplegenomes.RAST.CDS.1870) or Oleispira_sp._MAG_03__testmultiplegenomes.RAST.CDS.3215 or Oleispira_sp._MAG_03__testmultiplegenomes.RAST.CDS.2299 | -
aminopeptidase | H2O + L-alanylglycine ⇌ Glycine + L-Alanine | cytosol_0 | 3.4.13.18 | (Oleispira_sp._MAG_03__testmultiplegenomes.RAST.CDS.1026 or Oleispira_sp._MAG_03__testmultiplegenomes.RAST.CDS.1870) or Oleispira_sp._MAG_03__testmultiplegenomes.RAST.CDS.3215 or Oleispira_sp._MAG_03__testmultiplegenomes.RAST.CDS.2299 | -
Gly-Try aminopeptidase | H2O + Gly-Tyr ⇌ Glycine + L-Tyrosine | cytosol_0 | 3.4.11.2 | (Oleispira_sp._MAG_03__testmultiplegenomes.RAST.CDS.1026 or Oleispira_sp._MAG_03__testmultiplegenomes.RAST.CDS.1870) or Oleispira_sp._MAG_03__testmultiplegenomes.RAST.CDS.3215 or Oleispira_sp._MAG_03__testmultiplegenomes.RAST.CDS.2299 | -
aminopeptidase | H2O + Gly-Gln ⇌ Glycine + L-Glutamine | cytosol_0 | 3.4.13.18 | (Oleispira_sp._MAG_03__testmultiplegenomes.RAST.CDS.1026 or Oleispira_sp._MAG_03__testmultiplegenomes.RAST.CDS.1870) or Oleispira_sp._MAG_03__testmultiplegenomes.RAST.CDS.3215 or Oleispira_sp._MAG_03__testmultiplegenomes.RAST.CDS.2299 | -
Gly-Cys aminopeptidase | H2O + Gly-Cys ⇌ Glycine + L-Cysteine | cytosol_0 | 3.4.11.2 | (Oleispira_sp._MAG_03__testmultiplegenomes.RAST.CDS.1870 or Oleispira_sp._MAG_03__testmultiplegenomes.RAST.CDS.1026) or Oleispira_sp._MAG_03__testmultiplegenomes.RAST.CDS.3215 or Oleispira_sp._MAG_03__testmultiplegenomes.RAST.CDS.2299 | -
methionyl aminopeptidase | H2O + gly-glu-L ⇌ L-Glutamate + Glycine | cytosol_0 | - | (Oleispira_sp._MAG_03__testmultiplegenomes.RAST.CDS.1026 or Oleispira_sp._MAG_03__testmultiplegenomes.RAST.CDS.1870) or Oleispira_sp._MAG_03__testmultiplegenomes.RAST.CDS.3215 or Oleispira_sp._MAG_03__testmultiplegenomes.RAST.CDS.2299 | -
10-Formyltetrahydrofolate:L-glutamate ligase (ADP-forming) | ATP + L-Glutamate + 10-Formyltetrahydrofolate → ADP + Phosphate + H+ + 10-Formyl-THF-L-glutamate | cytosol_0 | 6.3.2.12, 6.3.2.17 | Oleispira_sp._MAG_03__testmultiplegenomes.RAST.CDS.2807 and Oleispira_sp._MAG_03__testmultiplegenomes.RAST.CDS.2807 | -
methionyl aminopeptidase | H2O + ala-L-glu-L ⇌ L-Glutamate + L-Alanine | cytosol_0 | - | (Oleispira_sp._MAG_03__testmultiplegenomes.RAST.CDS.1870 or Oleispira_sp._MAG_03__testmultiplegenomes.RAST.CDS.1026) or Oleispira_sp._MAG_03__testmultiplegenomes.RAST.CDS.3215 or Oleispira_sp._MAG_03__testmultiplegenomes.RAST.CDS.2299 | -
gamma glutamyltranspeptidase family protein | L-Glutamate + H+ + L-3-Cyanoalanine → H2O + CO2 + gamma-Glutamyl-3-aminopropiononitrile | cytosol_0 | 2.3.2.2 | Oleispira_sp._MAG_03__testmultiplegenomes.RAST.CDS.2715 | -
methionyl aminopeptidase | H2O + ala-L-Thr-L ⇌ L-Alanine + L-Threonine | cytosol_0 | - | (Oleispira_sp._MAG_03__testmultiplegenomes.RAST.CDS.1870 or Oleispira_sp._MAG_03__testmultiplegenomes.RAST.CDS.1026) or Oleispira_sp._MAG_03__testmultiplegenomes.RAST.CDS.3215 or Oleispira_sp._MAG_03__testmultiplegenomes.RAST.CDS.2299 | -
aminopeptidase | H2O + Ala-Gln ⇌ L-Alanine + L-Glutamine | cytosol_0 | 3.4.13.18 | (Oleispira_sp._MAG_03__testmultiplegenomes.RAST.CDS.1870 or Oleispira_sp._MAG_03__testmultiplegenomes.RAST.CDS.1026) or Oleispira_sp._MAG_03__testmultiplegenomes.RAST.CDS.3215 or Oleispira_sp._MAG_03__testmultiplegenomes.RAST.CDS.2299 | -
aminopeptidase | H2O + ala-L-asp-L ⇌ L-Alanine + L-Aspartate | cytosol_0 | 3.4.13.18 | (Oleispira_sp._MAG_03__testmultiplegenomes.RAST.CDS.1870 or Oleispira_sp._MAG_03__testmultiplegenomes.RAST.CDS.1026) or Oleispira_sp._MAG_03__testmultiplegenomes.RAST.CDS.3215 or Oleispira_sp._MAG_03__testmultiplegenomes.RAST.CDS.2299 | -
aminopeptidase | H2O + Ala-His ⇌ L-Alanine + L-Histidine | cytosol_0 | 3.4.13.18 | (Oleispira_sp._MAG_03__testmultiplegenomes.RAST.CDS.1026 or Oleispira_sp._MAG_03__testmultiplegenomes.RAST.CDS.1870) or Oleispira_sp._MAG_03__testmultiplegenomes.RAST.CDS.3215 or Oleispira_sp._MAG_03__testmultiplegenomes.RAST.CDS.2299 | -
methionyl aminopeptidase | H2O + H+ + met-L-ala-L ⇌ L-Alanine + L-Methionine | cytosol_0 | - | (Oleispira_sp._MAG_03__testmultiplegenomes.RAST.CDS.1870 or Oleispira_sp._MAG_03__testmultiplegenomes.RAST.CDS.1026) or Oleispira_sp._MAG_03__testmultiplegenomes.RAST.CDS.3215 or Oleispira_sp._MAG_03__testmultiplegenomes.RAST.CDS.2299 | -
aminopeptidase | H2O + Gly-Met ⇌ Glycine + L-Methionine | cytosol_0 | 3.4.13.18 | (Oleispira_sp._MAG_03__testmultiplegenomes.RAST.CDS.1870 or Oleispira_sp._MAG_03__testmultiplegenomes.RAST.CDS.1026) or Oleispira_sp._MAG_03__testmultiplegenomes.RAST.CDS.3215 or Oleispira_sp._MAG_03__testmultiplegenomes.RAST.CDS.2299 | -
Gly-Leu aminopeptidase | H2O + Gly-Leu ⇌ Glycine + L-Leucine | cytosol_0 | 3.4.11.2 | (Oleispira_sp._MAG_03__testmultiplegenomes.RAST.CDS.1026 or Oleispira_sp._MAG_03__testmultiplegenomes.RAST.CDS.1870) or Oleispira_sp._MAG_03__testmultiplegenomes.RAST.CDS.3215 or Oleispira_sp._MAG_03__testmultiplegenomes.RAST.CDS.2299 | -
methionyl aminopeptidase | H2O + gly-asn-L ⇌ Glycine + L-Asparagine | cytosol_0 | - | (Oleispira_sp._MAG_03__testmultiplegenomes.RAST.CDS.1870 or Oleispira_sp._MAG_03__testmultiplegenomes.RAST.CDS.1026) or Oleispira_sp._MAG_03__testmultiplegenomes.RAST.CDS.3215 or Oleispira_sp._MAG_03__testmultiplegenomes.RAST.CDS.2299 | -
Sulfate adenyltransferase | H2O + ATP + GTP + Sulfate → Phosphate + PPi + GDP + H+ + APS | cytosol_0 | - | (Oleispira_sp._MAG_03__testmultiplegenomes.RAST.CDS.285 or Oleispira_sp._MAG_03__testmultiplegenomes.RAST.CDS.747) and (Oleispira_sp._MAG_03__testmultiplegenomes.RAST.CDS.286 or Oleispira_sp._MAG_03__testmultiplegenomes.RAST.CDS.746) | -
AMP sulfite thioredoxin disulfide oxidoreductaseadenosine 5 phosphosulfate forming | APS + trdrd → AMP + H+ + Sulfite + trdox | cytosol_0 | 1.8.4.10 | Oleispira_sp._MAG_03__testmultiplegenomes.RAST.CDS.3303 or Oleispira_sp._MAG_03__testmultiplegenomes.RAST.CDS.2784 | -
peptide-methionine:thioredoxin-disulfide S-oxidoreductase | H2O + trdox + Peptide-L-methionine ⇌ trdrd + Peptide-L-methionine (R)-S-oxide | cytosol_0 | 1.8.4.12 | Oleispira_sp._MAG_03__testmultiplegenomes.RAST.CDS.2075 | -
O3 acetyl L serine thiosulfate 2 amino 2 carboxyethyltransferase reducing L cysteine forming | H2S2O3 + O-Acetyl-L-serine + trdrd → Acetate + H+ + Sulfite + L-Cysteine + trdox | cytosol_0 | 2.5.1.47, 2.5.1.49 | Oleispira_sp._MAG_03__testmultiplegenomes.RAST.CDS.2322 | -
hydrogen peroxide reductase (thioredoxin) | H2O2 + trdrd → 2 H2O + trdox | cytosol_0 | 1.11.1.- | Oleispira_sp._MAG_03__testmultiplegenomes.RAST.CDS.1285 | -
12-methyl-3-hydroxy-tetra-decanoyl-ACP hydro-lyase | 12-methyl-3-hydroxy-tetra-decanoyl-ACP ⇌ H2O + 12-methyl-trans-tetra-dec-2-enoyl-ACP | cytosol_0 | 4.2.1.0 | Oleispira_sp._MAG_03__testmultiplegenomes.RAST.CDS.1628 | -
12-methyl-trans-tetra-dec-2-enoyl-ACP:NAD+ oxidoreductase (A-specific) | NADH + H+ + 12-methyl-trans-tetra-dec-2-enoyl-ACP → NAD + 12-methyl-tetra-decanoyl-ACP | cytosol_0 | 1.3.1.0 | Oleispira_sp._MAG_03__testmultiplegenomes.RAST.CDS.1035 or Oleispira_sp._MAG_03__testmultiplegenomes.RAST.CDS.2539 | -
P1 P5 bis5 adenosylpentaphosphate nucleotidohydrolase ATP forming | H2O + Bis(5'-adenosyl) pentaphosphate ⇌ ATP + ADP | cytosol_0 | 3.6.1.61 | Oleispira_sp._MAG_03__testmultiplegenomes.RAST.CDS.2462 | -
8-methyl-3-hydroxy-decanoyl-ACP hydro-lyase | 8-methyl-3-hydroxy-decanoyl-ACP ⇌ H2O + 8-methyl-trans-dec-2-enoyl-ACP | cytosol_0 | 4.2.1.0 | Oleispira_sp._MAG_03__testmultiplegenomes.RAST.CDS.1628 | -
8-methyl-trans-dec-2-enoyl-ACP:NAD+ oxidoreductase (A-specific) | NADH + H+ + 8-methyl-trans-dec-2-enoyl-ACP → NAD + 8-methyl-decanoyl-ACP | cytosol_0 | 1.3.1.0 | Oleispira_sp._MAG_03__testmultiplegenomes.RAST.CDS.2539 or Oleispira_sp._MAG_03__testmultiplegenomes.RAST.CDS.1035 | -
5-methyl-3-hydroxy-hexanoyl-ACP hydro-lyase | 5-methyl-3-hydroxy-hexanoyl-ACP ⇌ H2O + 5-methyl-trans-hex-2-enoyl-ACP | cytosol_0 | 4.2.1.0 | Oleispira_sp._MAG_03__testmultiplegenomes.RAST.CDS.1858 or Oleispira_sp._MAG_03__testmultiplegenomes.RAST.CDS.1628 | -
5-methyl-trans-hex-2-enoyl-ACP:NAD+ oxidoreductase (A-specific) | NADH + H+ + 5-methyl-trans-hex-2-enoyl-ACP → NAD + 5-methyl-hexanoyl-ACP | cytosol_0 | 1.3.1.0 | Oleispira_sp._MAG_03__testmultiplegenomes.RAST.CDS.1035 or Oleispira_sp._MAG_03__testmultiplegenomes.RAST.CDS.2539 | -